Propanoyl-CoA degradation in Rhodoblastus sphagnicola

Class: Metabolic intermediate metabolism. Proteins placed by automatic annotation (unreviewed entries).

Sub-pathway: succinyl-CoA from propanoyl-CoA
Step 1 of 3: propionyl-CoA carboxylase (EC 6.4.1.3). Genes: CCR94_20605 (A0A2S6MXY4)
  propanoyl-CoA + hydrogencarbonate + ATP = (S)-methylmalonyl-CoA + ADP + phosphate + H(+) [RHEA:23720]
